A KEGG organism pathway
Organism: Microcoleus vaginatus (Prokaryotes > Bacteria > Cyanobacteriota > Microcoleus)
Genes are placed on KEGG's reference pathway by orthology. The organism may not use every step.

Interactions and regulation (reference wiring, genes placed by orthology)
blaOXA inhibits beta-Lactam antibiotics.
beta-Lactam antibiotics inhibits D0A34_07285 [mrcA], mrdA and D0A34_12655 [ftsI].
beta-Lactam antibiotics indirectly activates D0A34_01375 [ampG].
D0A34_18050 [penP] group (D0A34_18050 [penP], D0A34_20615 [penP], D0A34_09535 [penP], D0A34_12810 [penP]) inhibits beta-Lactam antibiotics.

Genes
D0A34_01375: MFS transporter [K08218]
D0A34_18050: serine hydrolase [K17836; EC 3.5.2.6]
D0A34_20615: serine hydrolase [K17836; EC 3.5.2.6]
D0A34_09535: serine hydrolase [K17836; EC 3.5.2.6]
D0A34_12810: serine hydrolase [K17836; EC 3.5.2.6]
D0A34_07285: penicillin-binding protein 1A [K05366; EC 2.4.99.28, 3.4.16.4]
mrdA (D0A34_19910): penicillin-binding protein 2 [K05515; EC 3.4.16.4]
mrdA (D0A34_26445): penicillin-binding protein 2 [K05515; EC 3.4.16.4]
D0A34_12655: penicillin-binding protein 2 [K03587; EC 3.4.16.4]
blaOXA (D0A34_26030): class D beta-lactamase [K17838; EC 3.5.2.6]

Name of this pathway: beta-Lactam resistance - Microcoleus vaginatus
KEGG pathway mvag01501
Class: Human Diseases > Drug resistance: antimicrobial

The beta-lactam antibiotics are the most widely used group of antibiotics, which exert their effect by interfering with the structural crosslinking of peptidoglycans in bacterial cell walls. Over the past decades, a rapid increase in the number of beta-lactam-resistant clinical isolates is observed. Bacterial resistance to beta-lactam antibiotics can be achieved by any of the following strategies: producing inactivating enzymes called beta-lactamases, altering the beta-lactam targets of penicillin-binding proteins (PBPs), reducing transport of beta-lactams into the periplasmic space via changes in porins, and using the mechanisms for exclusion of beta-lactams by way of efflux pumps. Resistance may result from intrinsic properties of organisms, through gene mutations, and through plasmid- and transposon-specified genes.
